Organism: Eragrostis curvula
Source: MapMan bin assignment (PLAZA 5.0)

Genes assigned to this bin (4):
EJB05_16406, EJB05_17682, EJB05_36448, EJB05_41452

MapMan bin: Protein translocation > nucleus > nucleocytoplasmic transport > GTPase (Ran)
Identifier: 23.5.1.3
Parent bin: Protein translocation > nucleus > nucleocytoplasmic transport
